Gut microbiome atlas model msp_0701: Tyrosine metabolism
Organism: unclassified Pseudoflavonifractor (metagenomic species pangenome msp_0701)
7 reactions.
The model file names no subsystems; reactions are grouped by the subsystem or pathway that their identifiers have in BiGG, VMH, KEGG or MetaCyc, so a group may be only a fragment of its pathway.

1. L-Tyrosine carboxy-lyase (rxn00529), EC 4.1.1.25, 4.1.1.28
   H+ + L-Tyrosine -> CO2 + Tyramine  (cytosol)

2. 3-Fumarylpyruvate acylhydrolase (rxn00801), EC 3.7.1.5
   H2O + 3-Fumarylpyruvate -> Pyruvate + H+ + Fumarate  (cytosol)

3. 3-Hydroxy-L-tyrosine carboxy-lyase (rxn01499), EC 4.1.1.25, 4.1.1.28
   H+ + L-Dopa -> CO2 + Dopamine  (cytosol)

4. 4-Hydroxyphenylacetate:CoA ligase (AMP-forming) (rxn01946), EC 6.2.1.30, 6.2.1.-
   ATP + CoA + H+ + 4-Hydroxyphenylacetate -> PPi + AMP + 4-Hydroxyphenylacetyl-CoA  (cytosol)

5. 5-Oxopent-3-ene-1,2,5-tricarboxylate carboxy-lyase (rxn03041), EC 4.1.1.68
   H+ + 5-Carboxy-2-oxohept-3-enedioate -> CO2 + 2-Hydroxyhepta-2,4-dienedioate  (cytosol)

6. rxn02885, EC 5.3.3.-
   2-Hydroxyhepta-2,4-dienedioate -> 2-Oxohept-3-enedioate  (cytosol)

7. 3,4-Dihydroxyphenylethyleneglycol:NAD+ oxidoreductase (rxn03333), EC 1.1.1.1
   NADH + H+ + 3,4-Dihydroxymandelaldehyde -> NAD + 3,4-Dihydroxyphenylethyleneglycol  (cytosol)